Organism: Tribolium castaneum. Proteins placed by automatic annotation (unreviewed entries).

Member: 2-methoxy-6-polyprenyl-1,4-benzoquinol methylase (EC 2.1.1.201). Genes: coq5 (TcasGA2_TC015302, D2A4U8)
  a 2-methoxy-6-(all-trans-polyprenyl)benzene-1,4-diol + S-adenosyl-L-methionine = a 5-methoxy-2-methyl-3-(all-trans-polyprenyl)benzene-1,4-diol + S-adenosyl-L-homocysteine + H(+) [RHEA:28286]
Member: 3-demethylubiquinol 3-O-methyltransferase (EC 2.1.1.64); polyprenyldihydroxybenzoate methyltransferase (EC 2.1.1.114). Genes: coq3 (TcasGA2_TC033895, A0A139WE60)
  a 3-demethylubiquinol + S-adenosyl-L-methionine = a ubiquinol + S-adenosyl-L-homocysteine + H(+) [RHEA:44380]
  a 3-demethylubiquinone + S-adenosyl-L-methionine = a ubiquinone + S-adenosyl-L-homocysteine [RHEA:81215]
  a 3,4-dihydroxy-5-(all-trans-polyprenyl)benzoate + S-adenosyl-L-methionine = a 4-hydroxy-3-methoxy-5-(all-trans-polyprenyl)benzoate + S-adenosyl-L-homocysteine + H(+) [RHEA:44452]
Member: 4-hydroxybenzoate polyprenyltransferase (EC 2.5.1.39). Genes: coq2 (TcasGA2_TC033711, A0A139WEL7)
  an all-trans-polyprenyl diphosphate + 4-hydroxybenzoate = a 4-hydroxy-3-(all-trans-polyprenyl)benzoate + diphosphate [RHEA:44504]
  all-trans-decaprenyl diphosphate + 4-hydroxybenzoate = 4-hydroxy-3-(all-trans-decaprenyl)benzoate + diphosphate [RHEA:44564]
  all-trans-nonaprenyl diphosphate + 4-hydroxybenzoate = 4-hydroxy-3-(all-trans-nonaprenyl)benzoate + diphosphate [RHEA:17709]
Member: 3-demethoxyubiquinol 3-hydroxylase (EC 1.14.99.60). Genes: coq7 (TcasGA2_TC014699, D6WNX7)
  a 5-methoxy-2-methyl-3-(all-trans-polyprenyl)benzene-1,4-diol + AH2 + O2 = a 3-demethylubiquinol + A + H2O [RHEA:50908]
Member: 4-hydroxy-3-methoxy-5-polyprenylbenzoate decarboxylase (EC 4.1.1.130). Genes: AUGUSTUS-3.0.2_03251 (TcasGA2_TC003251, D6WEF4)
  a 4-hydroxy-3-methoxy-5-(all-trans-polyprenyl)benzoate + H(+) = a 2-methoxy-6-(all-trans-polyprenyl)phenol + CO2 [RHEA:81179]
Other members. Genes: AUGUSTUS-3.0.2_03140 (TcasGA2_TC003140, D6WF08)

Pathway: ubiquinone biosynthesis (cofactor biosynthesis) in Tribolium castaneum.
